Other types of O-glycan biosynthesis - Acidipropionibacterium virtanenii
KEGG pathway acij00514
Organism: Acidipropionibacterium virtanenii (Prokaryotes > Bacteria > Actinomycetota > Acidipropionibacterium)
Projected from a reference pathway through KEGG orthologs, so not all of it need apply to this organism.
Class: Metabolism > Glycan biosynthesis and metabolism

O-linked glycosylation is the attachment of monosaccharides to the hydroxyl groups of amino acids, mostly serine and threonine, and is found in eukaryotes, archaea and bacteria. O-glycans exhibit diverse types of modifications where the innermost monosaccharide is N-acetylgalactosamine (map00512), mannose in mammals (map00515), and others (this map) including N-acetylglucosamine, fucose, glucose, galactose, mannose in yeast and arabinose in plants.

Reactions
* Dolichyl phosphate D-mannose + [Protein]-L-serine <=> Dolichyl phosphate + G13027 (R07620, EC 2.4.1.109). Catalysed by dolichyl-phosphate-mannose-protein mannosyltransferase: pmt (JS278_02337).
